Organism: Acer truncatum
Source: MapMan bin assignment (PLAZA 5.0)

Component mtRPL1 (1):
Atru.chr6.2771_Atru.chr6.2772

Component mtRPL10 or psRPL10 (1):
Atru.chr12.612

Component mtRPL11 (1):
Atru.chr3.117

Component mtRPL13 (1):
Atru.chr6.2514

Component mtRPL14 (2):
Atru.chr6.2792, Atru.chr10.1163

Component mtRPL15 (1):
Atru.chr4.645

Component mtRPL17 (1):
Atru.chr4.828

Component mtRPL18 (1):
Atru.chr2.80

Component mtRPL20 (1):
Atru.chr8.947

Component mtRPL2-N-terminal (1):
Atru.chr10.2291

Component mtRPL22 (1):
Atru.chr8.1304

Component mtRPL23 (1):
Atru.chr4.63

Component mtRPL28 (1):
Atru.chr7.2646

Component mtRPL29 (1):
Atru.chr9.2421

Component mtRPL30 (1):
Atru.chr2.3508

Component mtRPL36 (2):
Atru.chr1.953, Atru.chr7.1705

Component mtRPL2-C-terminal (1):
Atru.chr3.1907

Component mtRPL3 (1):
Atru.chr4.3151

Component mtRPL4 (1):
Atru.chr10.2278

Component mtRPL6 (1):
Atru.chr3.580

Component mtRPL7/L12 (4):
Atru.chr10.430, Atru.chr3.1019, Atru.chr3.729, Atru.chr9.2482

Component mtRPL9 (1):
Atru.chr1.1611

MapMan bin: Protein biosynthesis > organelle machinery > mitochondrial ribosome > large ribosomal subunit proteome
Identifier: 17.7.1.1
Parent bin: Protein biosynthesis > organelle machinery > mitochondrial ribosome
Child terms with annotated genes: Protein biosynthesis > organelle machinery > mitochondrial ribosome > large ribosomal subunit proteome > component mtRPL1 (1); Protein biosynthesis > organelle machinery > mitochondrial ribosome > large ribosomal subunit proteome > component mtRPL10 or psRPL10 (1); Protein biosynthesis > organelle machinery > mitochondrial ribosome > large ribosomal subunit proteome > component mtRPL11 (1); Protein biosynthesis > organelle machinery > mitochondrial ribosome > large ribosomal subunit proteome > component mtRPL13 (1); Protein biosynthesis > organelle machinery > mitochondrial ribosome > large ribosomal subunit proteome > component mtRPL14 (2); Protein biosynthesis > organelle machinery > mitochondrial ribosome > large ribosomal subunit proteome > component mtRPL15 (1); Protein biosynthesis > organelle machinery > mitochondrial ribosome > large ribosomal subunit proteome > component mtRPL17 (1); Protein biosynthesis > organelle machinery > mitochondrial ribosome > large ribosomal subunit proteome > component mtRPL18 (1); Protein biosynthesis > organelle machinery > mitochondrial ribosome > large ribosomal subunit proteome > component mtRPL20 (1); Protein biosynthesis > organelle machinery > mitochondrial ribosome > large ribosomal subunit proteome > component mtRPL2-N-terminal (1); Protein biosynthesis > organelle machinery > mitochondrial ribosome > large ribosomal subunit proteome > component mtRPL22 (1); Protein biosynthesis > organelle machinery > mitochondrial ribosome > large ribosomal subunit proteome > component mtRPL23 (1); Protein biosynthesis > organelle machinery > mitochondrial ribosome > large ribosomal subunit proteome > component mtRPL28 (1); Protein biosynthesis > organelle machinery > mitochondrial ribosome > large ribosomal subunit proteome > component mtRPL29 (1); Protein biosynthesis > organelle machinery > mitochondrial ribosome > large ribosomal subunit proteome > component mtRPL30 (1); Protein biosynthesis > organelle machinery > mitochondrial ribosome > large ribosomal subunit proteome > component mtRPL36 (2); Protein biosynthesis > organelle machinery > mitochondrial ribosome > large ribosomal subunit proteome > component mtRPL2-C-terminal (1); Protein biosynthesis > organelle machinery > mitochondrial ribosome > large ribosomal subunit proteome > component mtRPL3 (1); Protein biosynthesis > organelle machinery > mitochondrial ribosome > large ribosomal subunit proteome > component mtRPL4 (1); Protein biosynthesis > organelle machinery > mitochondrial ribosome > large ribosomal subunit proteome > component mtRPL6 (1); Protein biosynthesis > organelle machinery > mitochondrial ribosome > large ribosomal subunit proteome > component mtRPL7/L12 (4); Protein biosynthesis > organelle machinery > mitochondrial ribosome > large ribosomal subunit proteome > component mtRPL9 (1)
